Riboflavin biosynthesis in Thermoactinomyces mirandus

Class: Cofactor biosynthesis. Proteins placed by automatic annotation (unreviewed entries).

Sub-pathway: 2-hydroxy-3-oxobutyl phosphate from D-ribulose 5-phosphate
Step 1 of 1: 3,4-dihydroxy-2-butanone-4-phosphate synthase (EC 4.1.99.12); GTP cyclohydrolase II (EC 3.5.4.25). Genes: ribBA (H2C83_01225, A0A7W1XPM5)
  D-ribulose 5-phosphate = (2S)-2-hydroxy-3-oxobutyl phosphate + formate + H(+) [RHEA:18457]
  GTP + 4 H2O = 2,5-diamino-6-hydroxy-4-(5-phosphoribosylamino)-pyrimidine + formate + 2 phosphate + 3 H(+) [RHEA:23704]

Sub-pathway: 5-amino-6-(D-ribitylamino)uracil from GTP
Step 2 of 4: diaminohydroxyphosphoribosylaminopyrimidine deaminase (EC 3.5.4.26); 5-amino-6-(5-phosphoribosylamino)uracil reductase (EC 1.1.1.193). Genes: ribD (H2C83_01215, A0A7W2AQ65)
  2,5-diamino-6-hydroxy-4-(5-phosphoribosylamino)-pyrimidine + H2O + H(+) = 5-amino-6-(5-phospho-D-ribosylamino)uracil + NH4(+) [RHEA:21868]
  5-amino-6-(5-phospho-D-ribitylamino)uracil + NADP(+) = 5-amino-6-(5-phospho-D-ribosylamino)uracil + NADPH + H(+) [RHEA:17845]

Sub-pathway: riboflavin from 2-hydroxy-3-oxobutyl phosphate and 5-amino-6-(D-ribitylamino)uracil
Step 1 of 2: 6,7-dimethyl-8-ribityllumazine synthase (EC 2.5.1.78). Genes: ribH (H2C83_01230, A0A7W1XQ33)
  (2S)-2-hydroxy-3-oxobutyl phosphate + 5-amino-6-(D-ribitylamino)uracil = 6,7-dimethyl-8-(1-D-ribityl)lumazine + phosphate + 2 H2O + H(+) [RHEA:26152]

Not placed at a step:
Other members. Genes: ribD (H2C83_07620, A0A7W1XSD2), ribD (H2C83_14715, A0A7W1XUK8)
